TRNA-queuosine biosynthesis in Kineobactrum salinum

Class: tRNA modification. Proteins placed by automatic annotation (unreviewed entries).

Member: preQ1 synthase (EC 1.7.1.13). Genes: queF (G3T16_02050, A0A6C0U071)
  7-aminomethyl-7-carbaguanine + 2 NADP(+) = 7-cyano-7-carbaguanine + 2 NADPH + 3 H(+) [RHEA:13409]
Member: tRNA-guanosine(34) preQ1 transglycosylase (EC 2.4.2.29). Genes: tgt (G3T16_17080, A0A6C0U3X6)
  7-aminomethyl-7-carbaguanine + guanosine(34) in tRNA = 7-aminomethyl-7-carbaguanosine(34) in tRNA + guanine [RHEA:24104]
Member: S-adenosylmethionine:tRNA ribosyltransferase-isomerase (EC 2.4.99.17). Genes: queA (G3T16_17075, A0A6C0U669)
  7-aminomethyl-7-carbaguanosine(34) in tRNA + S-adenosyl-L-methionine = epoxyqueuosine(34) in tRNA + adenine + L-methionine + 2 H(+) [RHEA:32155]
Member: epoxyqueuosine reductase (EC 1.17.99.6). Genes: queG (G3T16_12280, A0A6C0U6L0)
  epoxyqueuosine(34) in tRNA + AH2 = queuosine(34) in tRNA + A + H2O [RHEA:32159]
